Glycolysis in Phaseolus vulgaris

Class: Carbohydrate degradation. Proteins placed by automatic annotation (unreviewed entries).

Sub-pathway: D-glyceraldehyde 3-phosphate and glycerone phosphate from D-glucose
Step 1 of 4: hexokinase (EC 2.7.1.1). Genes: PHAVU_002G308400g (V7CQ02)
  a D-hexose + ATP = a D-hexose 6-phosphate + ADP + H(+) [RHEA:22740]
  D-fructose + ATP = D-fructose 6-phosphate + ADP + H(+) [RHEA:16125]
Step 2 of 4: glucose-6-phosphate isomerase (EC 5.3.1.9). Genes: pgi (PHAVU_009G057500g, V7ASE5), pgi (PHAVU_009G143500g, V7AZK1), pgi (PHAVU_008G180200g, V7B6Q3), pgi (PHAVU_004G023500g, V7C1L3)
  alpha-D-glucose 6-phosphate = beta-D-fructose 6-phosphate [RHEA:11816]
Step 3 of 4: diphosphate--fructose-6-phosphate 1-phosphotransferase (EC 2.7.1.90). Genes: PFP-BETA (PHAVU_006G145300g, V7BRN7), PFP-BETA (PHAVU_003G082000g, V7CAP6)
  beta-D-fructose 6-phosphate + diphosphate = beta-D-fructose 1,6-bisphosphate + phosphate + H(+) [RHEA:13613]
Step 3 of 4: 6-phosphofructokinase (EC 2.7.1.11). Genes: PHAVU_010G143900g (V7ATS6), PFK (PHAVU_007G136000g, V7BEF0), PHAVU_007G136000g (V7BI92), PFK (PHAVU_005G165100g, V7C107), PFK (PHAVU_004G173900g, V7C472), PFK (PHAVU_003G088700g, V7CAY4), PFK (PHAVU_003G289600g, V7CHU1), PFK (PHAVU_002G148700g, V7CLY4), PFK (PHAVU_002G306800g, V7CSL7)
  beta-D-fructose 6-phosphate + ATP = beta-D-fructose 1,6-bisphosphate + ADP + H(+) [RHEA:16109]
Step 4 of 4: fructose-bisphosphate aldolase (EC 4.1.2.13). Genes: K7WJK7, T2DLU1, T2DN94, U5U2J3, PHAVU_011G039100g (V7AFZ5), PHAVU_009G003100g (V7AQS6), PHAVU_008G189200g (V7B6Z4), PHAVU_008G282000g (V7B9D7), PHAVU_007G033800g (V7BET4), PHAVU_007G222900g (V7BH64)
  beta-D-fructose 1,6-bisphosphate = D-glyceraldehyde 3-phosphate + dihydroxyacetone phosphate [RHEA:14729]

Sub-pathway: pyruvate from D-glyceraldehyde 3-phosphate
Step 3 of 5: phosphoglycerate mutase (2,3-diphosphoglycerate-dependent) (EC 5.4.2.11); phosphoglycerate mutase (2,3-diphosphoglycerate-independent) (EC 5.4.2.12). Genes: PHAVU_008G077900g (V7B2G6)
  (2R)-2-phosphoglycerate = (2R)-3-phosphoglycerate [RHEA:15901]
Step 5 of 5: pyruvate kinase (EC 2.7.1.40). Genes: PHAVU_007G047600g (V7BBG0), PHAVU_007G077700g (V7BCB3), PHAVU_007G106100g (V7BDD6), PHAVU_007G110900g (V7BHE5), PHAVU_007G2449000g (V7BKD4), PHAVU_007G224500g (V7BKZ2), PHAVU_004G000800g (V7C1T5), PHAVU_004G078400g (V7C3F0), PHAVU_004G101700g (V7C3Y8), PHAVU_002G0056001g (V7CH30), PHAVU_002G101300g (V7CI76), PHAVU_001G185200g (V7CXJ4)
  pyruvate + ATP = phosphoenolpyruvate + ADP + H(+) [RHEA:18157]

Not placed at a step:
Other members. Genes: U5U2I9, PHAVU_011G023700g (V7ADC3), PHAVU_011G039100g (V7AE30), PHAVU_010G076400g (V7AMR8), PHAVU_010G144900g (V7ASM0), PHAVU_009G112500g (V7AUK6), PHAVU_009G191100g (V7AX50), PHAVU_009G112400g (V7AXB8), PHAVU_008G283800g (V7B9F8), PHAVU_004G127500g (V7C660), PHAVU_004G175500g (V7C6G2), PFP-ALPHA (PHAVU_003G009600g, V7C6Y0), PHAVU_003G231300g (V7CFV4), PHAVU_002G034000g (V7CJ90), PHAVU_001G007000g (V7CTI4), PHAVU_001G186100g (V7CZL3)
